Organism: Dictyostelium discoideum

Inferred computationally, by protein orthology, from the curated human pathway; names of forms and residue numbers follow that pathway's proteins.

Steps, following the curated links (steps without a link are placed after those that make their inputs):

1. STON2 is neddylated
Equation: NEDD8(1-81) + apm2(1-905) -> apm2(1-905) {neddylated lysine}
Compartment: cytosol
Evidence (PubMed): 21102408
Next: step 2

2. NEDD8-STON binds TOR1 hexamer and COP9 complex
Equation: COP9 + apm2(1-905) {neddylated lysine} + TOR1 hexamer -> NEDD8-STONs:TOR1 hexamer:COP9
Compartment: cytosol
Where:
  COP9 = complex of csn4, csn8, csn1, csn6, csn3, COPS5 (csn5), csn2, csn7
  TOR1 hexamer = any of TOR1A hexamer, TOR1B hexamer
  TOR1A hexamer = complex of 6 TOR1A (DDB_G0268156)
  TOR1B hexamer = complex of 6 TOR1B (DDB_G0268156)
  NEDD8-STONs:TOR1 hexamer:COP9 = complex of COP9, apm2(1-905) {neddylated lysine}, TOR1 hexamer
Evidence (PubMed): 21102408
Next: step 3

3. COP9 and TOR1 deneddylate STON2
Equation: NEDD8-STONs:TOR1 hexamer:COP9 -> COP9 + NEDD8(1-81) + TOR1 hexamer + apm2(1-905)
Compartment: cytosol
Catalysed by: NEDD8-STONs:TOR1 hexamer:COP9, deNEDDylase activity (active unit: csn4)
Evidence (PubMed): 21102408

4. AP2 binds chlorpromazine
Equation: chlorpromazine + AP-2 Complex -> AP2:chlorpromazine
Compartment: cytosol
Where:
  chlorpromazine = chlorpromazine [Guide to Pharmacology:83]
  AP-2 Complex = complex of AP2S1, ap2a1-2 (ap2a1-1)(1-939), ap1b1, apm2(1-435)
  AP2:chlorpromazine = complex of chlorpromazine, AP-2 Complex
Evidence (PubMed): 17522231, 12429842

5. AP-2 directly binds some endocytic cargo
Equation: AP-2 cargo [plasma membrane] + AP-2 Complex [cytosol] -> AP-2:cargo [plasma membrane]
Negative regulators: AP2:chlorpromazine [cytosol]
Where:
  AP-2 cargo = any of AP-2 YXXPhi cargo, AP-2 dileucine-containing cargo
  AP-2 YXXPhi cargo = any of Homologues of IGF2R, TGOLN2 (DDB_G0293628), Homologues of M6PR, Homologues of PolyUb-CFTR
  Homologues of IGF2R = any of IGF2R (DDB_G0292610), IGF2R (DDB_G0292506), IGF2R (DDB_G0286699), IGF2R (DDB_G0284763), IGF2R (DDB_G0283229), IGF2R (DDB_G0279493), IGF2R (DDB_G0279059), IGF2R (DDB_G0274261), mrrA(41-2491)
  Homologues of M6PR = any of M6PR (DDB_G0292610), M6PR (DDB_G0292506), M6PR (DDB_G0286699), M6PR (DDB_G0284763), M6PR (DDB_G0283229), M6PR (DDB_G0279493), M6PR (DDB_G0279059), M6PR (DDB_G0274261), mrrA(27-277)
  Homologues of PolyUb-CFTR = any of PolyUb-CFTR (abcC7), PolyUb-CFTR (abcC3), PolyUb-CFTR (abcC14), PolyUb-CFTR (abcC5), PolyUb-CFTR (abcC9), PolyUb-CFTR (abcC12), PolyUb-CFTR (abcC13), PolyUb-CFTR (abcC15), PolyUb-CFTR (abcC2), PolyUb-CFTR (abcC10), PolyUb-CFTR (abcC6), PolyUb-CFTR (abcC1)
  PolyUb-CFTR (abcC7): with ubiquitinylated lysine
  PolyUb-CFTR (abcC3): with ubiquitinylated lysine
  PolyUb-CFTR (abcC14): with ubiquitinylated lysine
  PolyUb-CFTR (abcC5): with ubiquitinylated lysine
  PolyUb-CFTR (abcC9): with ubiquitinylated lysine
  PolyUb-CFTR (abcC12): with ubiquitinylated lysine
  PolyUb-CFTR (abcC13): with ubiquitinylated lysine
  PolyUb-CFTR (abcC15): with ubiquitinylated lysine
  PolyUb-CFTR (abcC2): with ubiquitinylated lysine
  PolyUb-CFTR (abcC10): with ubiquitinylated lysine
  PolyUb-CFTR (abcC6): with ubiquitinylated lysine
  PolyUb-CFTR (abcC1): with ubiquitinylated lysine
  AP-2 dileucine-containing cargo = any of SLC2A8 (DDB_G0281155), lmpC(1-478)
  AP-2:cargo = complex of AP-2 cargo, AP-2 Complex
Evidence (PubMed): 7569928, 16723738, 3417785, 16516836, 9812899, 1535555, 16903783, 11071885, 17713526, 2257624, 17267500, 18032517, 12086608, 2890644, 15473838, 17360967, 24186068, 26403691, 19140243, 1317852, 20351096, 21995445

6. UBQLNs bind UIM-containing adaptor proteins
Equation: EPS15,EPN1,EPN2 + ubqln -> UNQLNs:UIM proteins
Compartment: cytosol
Where:
  EPS15,EPN1,EPN2 = any of EPS15, epnA
  UNQLNs:UIM proteins = complex of EPS15,EPN1,EPN2, ubqln
Evidence (PubMed): 11076969, 10983987, 18199683, 16159959, 14662753

7. PICALM binds R-SNAREs
Equation: clmA [cytosol] + VAMP2,3,8 [plasma membrane] -> PICALM:VAMP2,3,8 [plasma membrane]
Where:
  VAMP2,3,8 = any of Homologues of VAMP2, sybB(2-100), Homologues of VAMP8
  Homologues of VAMP2 = any of sybB(2-116), sybA(2-116)
  Homologues of VAMP8 = any of sybB(1-100), sybA(1-100)
  PICALM:VAMP2,3,8 = complex of clmA, VAMP2,3,8
Evidence (PubMed): 10436022, 22118466

Members (44): DDB_G0268156, DDB_G0274261, DDB_G0279059, DDB_G0279493, DDB_G0281155, DDB_G0283229, DDB_G0284763, DDB_G0286699, DDB_G0292506, DDB_G0292610, DDB_G0293628, abcC1, abcC10, abcC12, abcC13, abcC14, abcC15, abcC2, abcC3, abcC5, abcC6, abcC7, abcC9, ap1b1, ap2a1-1, ap2s1, apm2, clmA, csn1, csn2, csn3, csn4, csn5, csn6, csn7, csn8, epnA, eps15, lmpC, mrrA, nedd8, sybA, sybB, ubqln

Pathway: Cargo recognition for clathrin-mediated endocytosis
Reactome R-DDI-8856825

Part of: Clathrin-mediated endocytosis

Evidence (PubMed): 16870701, 19696796, 14985334, 24186068, 16382132, 20485680, 12952941, 23482940, 20448150